# Pyruvate metabolism - Veillonella rogosae
KEGG pathway vrg00620
Organism: Veillonella rogosae (Prokaryotes > Bacteria > other Bacillota > Veillonella)
Genes are placed on KEGG's reference pathway by orthology. The organism may not use every step.
Class: Metabolism > Carbohydrate metabolism

Phosphate acetyltransferase-acetate kinase pathway, acetyl-CoA => acetate (module M00579, complete in this genome)
(1) Acetyl-CoA <=> Acetyl phosphate. Acetyl-CoA + Orthophosphate <=> CoA + Acetyl phosphate (R00230, EC 2.3.1.8). Catalysed by phosphate acetyltransferase: pta (OKW85_09395).
(2) Acetyl phosphate <=> Acetate. ATP + Acetate <=> ADP + Acetyl phosphate (R00315, EC 2.7.2.1). Catalysed by acetate kinase: OKW85_03170.

Further reactions
- Pyruvate <=> Acetyl-CoA. 2 Reduced ferredoxin + Acetyl-CoA + CO2 + 2 H+ <=> 2 Oxidized ferredoxin + Pyruvate + CoA (R01196, EC 1.2.7.1, 1.2.7.11). Catalysed by 2-oxoglutarate/2-oxoacid ferredoxin oxidoreductase subunit alpha: OKW85_07615; 2-oxoglutarate/2-oxoacid ferredoxin oxidoreductase subunit beta: OKW85_07610; pyruvate-ferredoxin/flavodoxin oxidoreductase: nifJ (OKW85_07280).
- Pyruvate <=> Acetyl-CoA. Pyruvate + CoA + Oxidized flavodoxin <=> Acetyl-CoA + CO2 + Reduced flavodoxin (R10866, EC 1.2.8.1). Catalysed by pyruvate-ferredoxin/flavodoxin oxidoreductase: nifJ.
- Pyruvate <=> Phosphoenolpyruvate. ATP + Pyruvate + H2O <=> AMP + Phosphoenolpyruvate + Orthophosphate (R00199, EC 2.7.9.2). Catalysed by pyruvate, water dikinase: ppsA (OKW85_04155).
- Phosphoenolpyruvate => Pyruvate. ATP + Pyruvate <=> ADP + Phosphoenolpyruvate (R00200, EC 2.7.1.40). Catalysed by pyruvate kinase: pyk (OKW85_07350).
- Acetyl-CoA + Formate <=> Pyruvate. Acetyl-CoA + Formate <=> CoA + Pyruvate (R00212, EC 2.3.1.54). Catalysed by formate C-acetyltransferase: pflB (OKW85_01365).
- Acetyl-CoA => Acetoacetyl-CoA. 2 Acetyl-CoA <=> CoA + Acetoacetyl-CoA (R00238, EC 2.3.1.9). Catalysed by acetyl-CoA C-acetyltransferase: OKW85_06220.
- (S)-Malate <=> Pyruvate. (S)-Malate + NAD+ <=> Pyruvate + CO2 + NADH + H+ (R00214, EC 1.1.1.38). Catalysed by malate dehydrogenase (oxaloacetate-decarboxylating): OKW85_02310.
- Pyruvate => Oxaloacetate. ATP + Pyruvate + HCO3- <=> ADP + Orthophosphate + Oxaloacetate (R00344, EC 6.4.1.1). Catalysed by pyruvate carboxylase: OKW85_05730.
- Pyruvate => Acetate. Pyruvate + Ubiquinone + H2O <=> Acetate + Ubiquinol + CO2 (R03145, EC 1.2.5.1). Catalysed by pyruvate dehydrogenase (quinone): poxB (OKW85_04685).
- Acetate <=> Acetyl-CoA. Succinyl-CoA + Acetate <=> Acetyl-CoA + Succinate (R10343, EC 2.8.3.18). Catalysed by succinyl-CoA:acetate CoA-transferase: OKW85_03065.
- Acetyl-CoA => alpha-Isopropylmalate. alpha-Isopropylmalate + CoA <=> Acetyl-CoA + 3-Methyl-2-oxobutanoic acid + H2O (R01213, EC 2.3.3.13). Catalysed by 2-isopropylmalate synthase: OKW85_00455.
- (R)-Lactate => Pyruvate. (R)-Lactate + Acceptor <=> Pyruvate + Reduced acceptor (R00297, EC 1.1.99.6). Catalysed by D-lactate dehydrogenase: OKW85_09665.
- Oxaloacetate <=> Phosphoenolpyruvate. ATP + Oxaloacetate <=> ADP + Phosphoenolpyruvate + CO2 (R00341, EC 4.1.1.49). Catalysed by phosphoenolpyruvate carboxykinase (ATP): OKW85_01110.
- Phosphoenolpyruvate => Pyruvate. Nucleoside triphosphate + Pyruvate <=> NDP + Phosphoenolpyruvate (R02320, EC 2.7.1.40). Catalysed by pyruvate kinase: pyk.
- Oxaloacetate => Pyruvate. Oxaloacetate + 2 Sodium cation <=> Pyruvate + CO2 + 2 Sodium cation (R12212, EC 7.2.4.2). Catalysed by oxaloacetate decarboxylase (Na+ extruding) subunit alpha: OKW85_02075; carboxybiotin decarboxylase: OKW85_03110.
- (S)-Malate <=> Fumarate. (S)-Malate <=> Fumarate + H2O (R01082, EC 4.2.1.2). Catalysed by fumarate hydratase subunit alpha: OKW85_07980; fumarate hydratase subunit beta: OKW85_07975; fumarate hydratase, class II: OKW85_08840.
- (S)-Malate => (S)-Lactate. (S)-Malate <=> (S)-Lactate + CO2 (R11074, EC 4.1.1.101). Catalysed by malolactic enzyme: OKW85_09600.
- (S)-Lactate <=> Pyruvate. (S)-Lactate + NAD+ <=> Pyruvate + NADH + H+ (R00703, EC 1.1.1.27). Catalysed by L-lactate dehydrogenase: OKW85_07005.
- Acetaldehyde <=> Acetate. Acetaldehyde + NAD+ + H2O <=> Acetate + NADH + H+ (R00710, EC 1.2.1.3). Catalysed by aldehyde dehydrogenase (NAD+): OKW85_07240.
- (R)-S-Lactoylglutathione => (R)-Lactate. (R)-S-Lactoylglutathione + H2O <=> Glutathione + (R)-Lactate (R01736, EC 3.1.2.6). Catalysed by hydroxyacylglutathione hydrolase: OKW85_03280, OKW85_05380.
- (R)-S-Lactoylglutathione <=> Methylglyoxal. (R)-S-Lactoylglutathione <=> Glutathione + Methylglyoxal (R02530, EC 4.4.1.5). Catalysed by lactoylglutathione lyase: OKW85_07190.

Modules complete in this genome
- Phosphate acetyltransferase-acetate kinase pathway, acetyl-CoA => acetate (M00579)
- Pyruvate oxidation, pyruvate => acetyl-CoA (M00307)
